Protein translocation > nucleus > nucleocytoplasmic transport > nuclear pore complex (NPC) > transmembrane ring > nucleoporin (NDC1)
Durio zibethinus, MapMan bin assignment (PLAZA 5.0)

Identifier: 23.5.1.1.4.2
Parent bin: Protein translocation > nucleus > nucleocytoplasmic transport > nuclear pore complex (NPC) > transmembrane ring

Genes assigned to this bin (1):
- Duzib211G0450
